# Escherichia albertii BIA_8

Carbohydrate-active enzymes of this genome, by CAZy family (locus or protein name [GenBank protein]).
Taxonomy ID: 208962
Lineage: cellular organisms; Bacteria; Pseudomonadati; Pseudomonadota; Gammaproteobacteria; Enterobacterales; Enterobacteriaceae; Escherichia
Glycoside Hydrolases (GH) in 41 proteins; GlycosylTransferases (GT) in 35 proteins; Carbohydrate Esterases (CE) in 4 proteins; Carbohydrate-Binding Modules (CBM) in 7 proteins

GH1 (2): PS052_04380 (BglA) [WDB39713.1]; PS052_11280 [WDB40921.1]
GH2 (1): PS052_03145 (EbgA) [WDB39493.1]
GH3 (2): PS052_13535 (NagZ) [WDB37241.1]; PS052_07900 (BglX) [WDB40339.1]
GH4 (2): PS052_10430 (CelF) [WDB40766.1]; PS052_15675 [WDB37620.1]
GH8 (1): PS052_00885 (BcsZ) [WDB41161.1]
GH13 (3): PS052_20280 (TreC) [WDB38410.1]; PS052_05520 (fragment) [WDB39916.1]; PS052_09160 (AmyA) [WDB40543.1]
GH23 (4): PS052_19630 (SltY) [WDB38307.1]; PS052_05925 (MltF) [WDB39977.1]; PS052_04045 (MltC) [WDB40979.1]; PS052_12730 (EmtA) [WDB37094.1]
GH23+CBM50+CBM50 (1): PS052_18490 (MltD) [WDB38107.1]
GH24 (5): PS052_24425 (RrrD) [WDB41398.1]; PS052_14245 [WDB37370.1]; PS052_16945 (RrrD) [WDB37839.1]; PS052_08255 (RrrD) [WDB40396.1]; PS052_15495 (RrrD) [WDB37590.1]
GH25 (1): PS052_08065 [WDB40369.1]
GH31 (1): PS052_22240 (YihQ) [WDB38757.1]
GH32 (1): PS052_23850 [WDB41316.1]
GH37 (1): PS052_12680 [WDB37084.1]
GH63 (1): PS052_03125 (YgjK) [WDB39489.1]
GH73 (1): PS052_13660 (FlgJ) [WDB37266.1]
GH77 (1): PS052_01580 (MalQ) [WDB39201.1]
GH102 (1): PS052_04750 (MltA) [WDB39779.1]
GH103 (1): PS052_05300 (MltB) [WDB39880.1]
GH104 (2): PS052_13255 [WDB37191.1]; PS052_12925 [WDB37130.1]
GH186 (2): PS052_13805 (MdoG) [WDB41068.1]; PS052_11705 (OpgD) [WDB36916.1]
GHnc (4): PS052_23490 [WDB41251.1]; PS052_00680 [WDB39040.1]; PS052_20970 [WDB38535.1]; PS052_13585 (YceG) [WDB37251.1]
GT2 (5): PS052_13800 (MdoH) [WDB37291.1]; PS052_08590 [WDB40448.1]; PS052_07275 (ArnC) [WDB40223.1]; PS052_00460 (WaaH) [WDB38998.1]; PS052_08580 [WDB40446.1]
GT4 (3): PS052_00395 (WaaB) [WDB38986.1]; PS052_00380 (RfaG) [WDB38983.1]; PS052_00420 [WDB38991.1]
GT5 (1): PS052_01480 (GlgA) [WDB39184.1]
GT8 (3): PS052_00390 [WDB38985.1]; PS052_00400 (WaaO) [WDB38987.1]; PS052_00405 (RfaJ) [WDB38988.1]
GT9 (3): PS052_00375 (RfaQ) [WDB38982.1]; PS052_00430 (RfaC) [WDB38993.1]; PS052_00435 (RfaF) [WDB38994.1]
GT19 (1): PS052_18635 (LpxB) [WDB38127.1]
GT20 (1): PS052_09575 (OtsA) [WDB40618.1]
GT26 (1): PS052_22670 (RffM) [WDB38826.1]
GT28 (1): PS052_19120 (MurG) [WDB38213.1]
GT30 (1): PS052_00370 (WaaA) [WDB38981.1]
GT35 (2): PS052_01485 (GlgP) [WDB39185.1]; PS052_01575 (MalP) [WDB39200.1]
GT44 (1): PS052_23225 [WDB41220.1]
GT51 (4): PS052_18815 (MrcB) [WDB38161.1]; PS052_06100 (PbpC) [WDB40010.1]; PS052_01685 (MrcA) [WDB39222.1]; PS052_02500 (MtgA) [WDB39371.1]
GT52 (1): PS052_08565 [WDB40445.1]
GT56 (1): PS052_22680 (RffT) [WDB38828.1]
GT73 (1): PS052_00415 (WaaZ) [WDB38990.1]
GT83 (1): PS052_07260 (ArnT) [WDB40220.1]
GT119 (2): PS052_16410 (MrdB) [WDB37740.1]; PS052_19125 (FtsW) [WDB38214.1]
GT120 (1): PS052_22675 (WzyE) [WDB38827.1]
GT121 (1): PS052_00425 (RfaL) [WDB38992.1]
CE8 (1): PS052_15565 [WDB37600.1]
CE9 (2): PS052_02860 (NagA) [WDB39439.1]; PS052_16170 (NagA) [WDB37702.1]
CE11 (1): PS052_19090 (LpxC) [WDB38207.1]
CBM34+GH13 (1): PS052_17725 (MalZ) [WDB37981.1]
CBM48+GH13 (2): PS052_01470 (GlgX) [WDB39182.1]; PS052_01465 (GlgB) [WDB39181.1]
CBM50 (3): PS052_09740 (MepM) [WDB40645.1]; PS052_05100 (NlpD) [WDB40987.1]; PS052_04565 (ActS) [WDB39747.1]